A KEGG organism pathway
Organism: Streptococcus salivarius CCHSS3 (Prokaryotes > Bacteria > Bacilli > Streptococcus)
The steps and any description are KEGG's general ones. This genome's genes are matched to them by orthology.

## Reaction sequence 1
Step 1: UDP => dUDP. dUDP + Thioredoxin disulfide + H2O <=> Thioredoxin + UDP (R02018, EC 1.17.4.1). Catalysed by ribonucleoside-diphosphate reductase alpha chain: nrdE (SALIVB_1290); ribonucleoside-diphosphate reductase beta chain: nrdF (SALIVB_1291).
Step 2: dUDP <=> dUTP. ATP + dUDP <=> ADP + dUTP (R02331, EC 2.7.4.6). Catalysed by nucleoside-diphosphate kinase: ndk (SALIVB_0937).
Step 3: dUTP => dUMP. dUTP + H2O <=> dUMP + Diphosphate (R02100, EC 3.6.1.23). Catalysed by dUTP diphosphatase: dut (SALIVB_1964).
Step 4: dUMP => dTMP. dUMP + 5,10-Methylenetetrahydrofolate <=> Dihydrofolate + dTMP (R02101, EC 2.1.1.45). Catalysed by thymidylate synthase: thyA (SALIVB_1509).
Step 5: dTMP => dTDP. ATP + dTMP <=> ADP + dTDP (R02094, EC 2.7.4.9). Catalysed by dTMP kinase: tmk (SALIVB_1598).
Step 6: dTDP <=> dTTP. ATP + dTDP <=> ADP + dTTP (R02093, EC 2.7.4.6). Catalysed by nucleoside-diphosphate kinase: ndk.

## Reaction sequence 2
Step 1: UMP <=> UDP. ATP + UMP <=> ADP + UDP (R00158, EC 2.7.4.22). Catalysed by uridylate kinase: pyrH (SALIVB_0434).
Step 2: UDP <=> UTP. ATP + UDP <=> ADP + UTP (R00156, EC 2.7.4.6). Catalysed by nucleoside-diphosphate kinase: ndk.
Step 3: UTP => CTP. ATP + UTP + Ammonia <=> ADP + Orthophosphate + CTP (R00571, EC 6.3.4.2). Catalysed by CTP synthase: pyrG (SALIVB_0172). Alternatively: ATP + UTP + L-Glutamine + H2O <=> ADP + Orthophosphate + CTP + L-Glutamate (R00573, EC 6.3.4.2). Catalysed by CTP synthase: pyrG.
Step 4: CTP <=> CDP. ATP + CDP <=> ADP + CTP (R00570, EC 2.7.4.6). Catalysed by nucleoside-diphosphate kinase: ndk.

## Reaction sequence 3
Step 1: ADP => dADP. dADP + Thioredoxin disulfide + H2O <=> Thioredoxin + ADP (R02017, EC 1.17.4.1). Catalysed by ribonucleoside-diphosphate reductase alpha chain: nrdE; ribonucleoside-diphosphate reductase beta chain: nrdF.
Step 2: dADP => dATP. ATP + dADP <=> ADP + dATP (R01137, EC 2.7.4.6). Catalysed by nucleoside-diphosphate kinase: ndk.
Step 3: New starting compound: GDP => dGDP. dGDP + Thioredoxin disulfide + H2O <=> GDP + Thioredoxin (R02019, EC 1.17.4.1). Catalysed by ribonucleoside-diphosphate reductase alpha chain: nrdE; ribonucleoside-diphosphate reductase beta chain: nrdF.
Step 4: dGDP => dGTP. ATP + dGDP <=> ADP + dGTP (R01857, EC 2.7.4.6). Catalysed by nucleoside-diphosphate kinase: ndk.
Step 5: New starting compound: CDP => dCDP. dCDP + Thioredoxin disulfide + H2O <=> Thioredoxin + CDP (R02024, EC 1.17.4.1). Catalysed by ribonucleoside-diphosphate reductase alpha chain: nrdE; ribonucleoside-diphosphate reductase beta chain: nrdF.
Step 6: dCDP <=> dCTP. ATP + dCDP <=> ADP + dCTP (R02326, EC 2.7.4.6). Catalysed by nucleoside-diphosphate kinase: ndk.
Step 7: New starting compound: UDP => dUDP. Reaction R02018 (nrdE, nrdF), as in step 1 of reaction sequence 1.
Step 8: dUDP <=> dUTP. Reaction R02331 (ndk), as in step 2 of reaction sequence 1.

## Reaction sequence 4
Step 1: L-Glutamine => Carbamoyl phosphate. 2 ATP + L-Glutamine + HCO3- + H2O <=> 2 ADP + Orthophosphate + L-Glutamate + Carbamoyl phosphate (R00575, EC 6.3.5.5). Catalysed by carbamoyl-phosphate synthase large subunit: carB (SALIVB_1562); carbamoyl-phosphate synthase small subunit: carA (SALIVB_1563).
Step 2: Carbamoyl phosphate => N-Carbamoyl-L-aspartate. Carbamoyl phosphate + L-Aspartate <=> Orthophosphate + N-Carbamoyl-L-aspartate (R01397, EC 2.1.3.2). Catalysed by aspartate carbamoyltransferase catalytic subunit: pyrB (SALIVB_1565).
Step 3: N-Carbamoyl-L-aspartate <=> (S)-Dihydroorotate. (S)-Dihydroorotate + H2O <=> N-Carbamoyl-L-aspartate (R01993, EC 3.5.2.3). Catalysed by dihydroorotase: pyrC (SALIVB_1080).
Step 4: (S)-Dihydroorotate <=> Orotate. (S)-Dihydroorotate + Fumarate <=> Orotate + Succinate (R01867, EC 1.3.98.1). Catalysed by dihydroorotate dehydrogenase (fumarate): pyrD (SALIVB_1200). Alternatively: (S)-Dihydroorotate + NAD+ <=> Orotate + H+ + NADH (R01869, EC 1.3.1.14). Catalysed by dihydroorotate dehydrogenase electron transfer subunit: pyrDA (SALIVB_1009); dihydroorotate dehydrogenase (NAD+) catalytic subunit: pyrDB (SALIVB_1010).
Step 5: Orotate + 5-Phospho-alpha-D-ribose 1-diphosphate <=> Orotidine 5'-phosphate. Orotidine 5'-phosphate + Diphosphate <=> Orotate + 5-Phospho-alpha-D-ribose 1-diphosphate (R01870, EC 2.4.2.10). Catalysed by orotate phosphoribosyltransferase: pyrE (SALIVB_1012).
Step 6: Orotidine 5'-phosphate => UMP. Orotidine 5'-phosphate <=> UMP + CO2 (R00965, EC 4.1.1.23). Catalysed by orotidine-5'-phosphate decarboxylase: pyrF (SALIVB_1011).

## Further reactions
3-Oxopropanoate => 3-Hydroxypropanoate. 3-Hydroxypropanoate + NADP+ <=> 3-Oxopropanoate + NADPH + H+ (R09289, EC 1.1.1.-). Catalysed by 3-hydroxy acid dehydrogenase / malonic semialdehyde reductase: ydfG (SALIVB_1337).
Uracil => UMP. UMP + Diphosphate <=> Uracil + 5-Phospho-alpha-D-ribose 1-diphosphate (R00966, EC 2.4.2.9). Catalysed by uracil phosphoribosyltransferase: upp (SALIVB_0353); pyrimidine operon attenuation protein / uracil phosphoribosyltransferase: pyrR (SALIVB_1567).
UMP => Uridine. UMP + H2O <=> Uridine + Orthophosphate (R00963, EC 3.1.3.5, 3.1.3.-). Catalysed by 2',3'-cyclic-nucleotide 2'-phosphodiesterase / 3'-nucleotidase / 5'-nucleotidase: SALIVB_1016; pyrimidine 5'-nucleotidase: SALIVB_0800.
Uridine => UMP. ATP + Uridine <=> ADP + UMP (R00964, EC 2.7.1.48). Catalysed by uridine kinase: udk (SALIVB_1278).
Uridine => UMP. UTP + Uridine <=> UDP + UMP (R00967). Catalysed by uridine kinase: udk.
Uridine => UMP. GTP + Uridine <=> GDP + UMP (R00968, EC 2.7.1.48). Catalysed by uridine kinase: udk.
Uridine => UMP. ITP + Uridine <=> IDP + UMP (R00970). Catalysed by uridine kinase: udk.
Uridine <=> Uracil. Uridine + Orthophosphate <=> Uracil + alpha-D-Ribose 1-phosphate (R01876, EC 2.4.2.2). Catalysed by pyrimidine-nucleoside phosphorylase: pdp (SALIVB_0865).
Uridine => UMP. dGTP + Uridine <=> dGDP + UMP (R01880). Catalysed by uridine kinase: udk.
Uridine => UMP. dTTP + Uridine <=> dTDP + UMP (R02097). Catalysed by uridine kinase: udk.
Uridine => UMP. dCTP + Uridine <=> dCDP + UMP (R02327). Catalysed by uridine kinase: udk.
Uridine => UMP. dUTP + Uridine <=> dUDP + UMP (R02332). Catalysed by uridine kinase: udk.
dUMP => dUDP. ATP + dUMP <=> ADP + dUDP (R02098, EC 2.7.4.9). Catalysed by dTMP kinase: tmk.
dUMP => Deoxyuridine. dUMP + H2O <=> Deoxyuridine + Orthophosphate (R02102, EC 3.1.3.5, 3.1.3.-). Catalysed by 2',3'-cyclic-nucleotide 2'-phosphodiesterase / 3'-nucleotidase / 5'-nucleotidase: SALIVB_1016; pyrimidine 5'-nucleotidase: SALIVB_0800.
Deoxyuridine => dUMP. ATP + Deoxyuridine <=> ADP + dUMP (R02099, EC 2.7.1.21). Catalysed by thymidine kinase: tdk (SALIVB_0835).
Deoxyuridine <=> Uracil. Deoxyuridine + Orthophosphate <=> Uracil + 2-Deoxy-D-ribose 1-phosphate (R02484, EC 2.4.2.2). Catalysed by pyrimidine-nucleoside phosphorylase: pdp.
dTMP => Thymidine. dTMP + H2O <=> Thymidine + Orthophosphate (R01569, EC 3.1.3.5, 3.1.3.-). Catalysed by 2',3'-cyclic-nucleotide 2'-phosphodiesterase / 3'-nucleotidase / 5'-nucleotidase: SALIVB_1016; pyrimidine 5'-nucleotidase: SALIVB_0800.
Thymidine => dTMP. ATP + Thymidine <=> ADP + dTMP (R01567, EC 2.7.1.21). Catalysed by thymidine kinase: tdk.
Thymidine <=> Thymine + 2-Deoxy-D-ribose 1-phosphate. Thymidine + Orthophosphate <=> Thymine + 2-Deoxy-D-ribose 1-phosphate (R01570, EC 2.4.2.2). Catalysed by pyrimidine-nucleoside phosphorylase: pdp.
UTP => dUTP. UTP + Formate <=> dUTP + CO2 + H2O (R11635, EC 1.1.98.6). Catalysed by ribonucleoside-triphosphate reductase (formate): nrdD (SALIVB_2084).
Cytosine <=> Cytidine. Cytidine + Orthophosphate <=> Cytosine + alpha-D-Ribose 1-phosphate (R02296, EC 2.4.2.2). Catalysed by pyrimidine-nucleoside phosphorylase: pdp.
Cytidine => CMP. ATP + Cytidine <=> ADP + CMP (R00513, EC 2.7.1.48). Catalysed by uridine kinase: udk.
CMP => Cytidine. CMP + H2O <=> Cytidine + Orthophosphate (R00511, EC 3.1.3.5, 3.1.3.-). Catalysed by 2',3'-cyclic-nucleotide 2'-phosphodiesterase / 3'-nucleotidase / 5'-nucleotidase: SALIVB_1016; pyrimidine 5'-nucleotidase: SALIVB_0800.
Cytidine => CMP. UTP + Cytidine <=> UDP + CMP (R00516). Catalysed by uridine kinase: udk.
CMP <=> CDP. ATP + CMP <=> ADP + CDP (R00512, EC 2.7.4.25). Catalysed by CMP/dCMP kinase: SALIVB_1120.
dCMP => dUMP. dCMP + H2O <=> dUMP + Ammonia (R01663, EC 3.5.4.12). Catalysed by dCMP deaminase: SALIVB_1865.
dCMP => Deoxycytidine. dCMP + H2O <=> Deoxycytidine + Orthophosphate (R01664, EC 3.1.3.5, 3.1.3.-). Catalysed by 2',3'-cyclic-nucleotide 2'-phosphodiesterase / 3'-nucleotidase / 5'-nucleotidase: SALIVB_1016; pyrimidine 5'-nucleotidase: SALIVB_0800.
dCMP <=> dCDP. ATP + dCMP <=> ADP + dCDP (R01665, EC 2.7.4.25). Catalysed by CMP/dCMP kinase: SALIVB_1120.
2'-Deoxy-5-hydroxymethylcytidine-5'-diphosphate => 2'-Deoxy-5-hydroxymethylcytidine-5'-triphosphate. 2'-Deoxy-5-hydroxymethylcytidine-5'-diphosphate + ATP <=> 2'-Deoxy-5-hydroxymethylcytidine-5'-triphosphate + ADP (R00139, EC 2.7.4.6). Catalysed by nucleoside-diphosphate kinase: ndk.
Deoxycytidine => Deoxyuridine. Deoxycytidine + H2O <=> Deoxyuridine + Ammonia (R02485, EC 3.5.4.5). Catalysed by cytidine deaminase: cdd (SALIVB_0867).
Cytidine => CMP. GTP + Cytidine <=> GDP + CMP (R00517, EC 2.7.1.48). Catalysed by uridine kinase: udk.
Cytidine => CMP. dATP + Cytidine <=> dADP + CMP (R01548). Catalysed by uridine kinase: udk.
Cytidine => Uridine. Cytidine + H2O <=> Uridine + Ammonia (R01878, EC 3.5.4.5). Catalysed by cytidine deaminase: cdd.
Cytidine => CMP. dGTP + Cytidine <=> dGDP + CMP (R02091). Catalysed by uridine kinase: udk.
Cytidine => CMP. dCTP + Cytidine <=> dCDP + CMP (R02371). Catalysed by uridine kinase: udk.
Cytidine => CMP. dUTP + Cytidine <=> dUDP + CMP (R02372). Catalysed by uridine kinase: udk.
CTP => dCTP. CTP + Formate <=> dCTP + CO2 + H2O (R11636, EC 1.1.98.6). Catalysed by ribonucleoside-triphosphate reductase (formate): nrdD.
2',3'-Cyclic UMP => 3'-UMP. 2',3'-Cyclic UMP + H2O <=> 3'-UMP (R03538, EC 3.1.4.16). Catalysed by 2',3'-cyclic-nucleotide 2'-phosphodiesterase / 3'-nucleotidase: SALIVB_0178; 2',3'-cyclic-nucleotide 2'-phosphodiesterase / 3'-nucleotidase / 5'-nucleotidase: SALIVB_1016.
3'-UMP => Uridine. 3'-UMP + H2O <=> Uridine + Orthophosphate (R01877, EC 3.1.3.6). Catalysed by 2',3'-cyclic-nucleotide 2'-phosphodiesterase / 3'-nucleotidase: SALIVB_0178; 2',3'-cyclic-nucleotide 2'-phosphodiesterase / 3'-nucleotidase / 5'-nucleotidase: SALIVB_1016.
2',3'-Cyclic CMP => 3'-CMP. 2',3'-Cyclic CMP + H2O <=> 3'-CMP (R03929, EC 3.1.4.16). Catalysed by 2',3'-cyclic-nucleotide 2'-phosphodiesterase / 3'-nucleotidase: SALIVB_0178; 2',3'-cyclic-nucleotide 2'-phosphodiesterase / 3'-nucleotidase / 5'-nucleotidase: SALIVB_1016.
3'-CMP => Cytidine. 3'-CMP + H2O <=> Cytidine + Orthophosphate (R02370, EC 3.1.3.6). Catalysed by 2',3'-cyclic-nucleotide 2'-phosphodiesterase / 3'-nucleotidase: SALIVB_0178; 2',3'-cyclic-nucleotide 2'-phosphodiesterase / 3'-nucleotidase / 5'-nucleotidase: SALIVB_1016.

## Compounds on the reference map, across all species
UDP; DNA; RNA; CMP; CTP; L-Glutamine; UTP; Urea; beta-Alanine; UMP; Uracil; CDP; 5-Phospho-alpha-D-ribose 1-diphosphate; Carbamoyl phosphate; Thymine; Thymidine; 3-Oxopropanoate; dCMP; Orotate; Uridine; (S)-Dihydroorotate; dTDP; dTMP; dUMP; Cytosine; Malonate; 5,6-Dihydrouracil; N-Carbamoyl-L-aspartate; dCTP; dTTP; dUTP; Cytidine; Deoxyuridine; 2-Deoxy-D-ribose 1-phosphate; dCDP; Barbiturate; Deoxycytidine; 3',5'-Cyclic CMP; 3-Hydroxypropanoate; Orotidine 5'-phosphate; Pseudouridine 5'-phosphate; (R)-3-Amino-2-methylpropanoate; dUDP; 3'-UMP; Carbamate; Pseudouridine; Methylmalonate; 2',3'-Cyclic CMP; 2',3'-Cyclic UMP; 5-Methylcytosine; 3-Ureidopropionate; 5-Hydroxymethyldeoxycytidylate; 5-Methylbarbiturate; 3'-CMP; P1,P4-Bis(5'-uridyl) tetraphosphate; 2'-Deoxy-5-hydroxymethylcytidine-5'-diphosphate; 2'-Deoxy-5-hydroxymethylcytidine-5'-triphosphate; 3-Oxo-3-ureidopropanoate; (Z)-3-Ureidoacrylate peracid; (Z)-3-Peroxyaminoacrylate; Aminoacrylate; Ureidoacrylate; 3-Oxo-3-ureidoisobutyrate; (R)-5,6-Dihydrothymine; (R)-3-Ureidoisobutyrate; 3',5'-Cyclic UMP

The pathway described above: Pyrimidine metabolism - Streptococcus salivarius CCHSS3
KEGG pathway ssr00240
Class: Metabolism > Nucleotide metabolism

## Modules complete in this genome
Pyrimidine ribonucleotide biosynthesis, UMP => UDP/UTP,CDP/CTP (M00052)
Deoxyribonucleotide biosynthesis, ADP/GDP/CDP/UDP => dATP/dGTP/dCTP/dUTP (M00053)
Pyrimidine deoxyribonucleotide biosynthesis, UDP => dTTP (M00938)

## Related pathways
Pentose phosphate pathway; Arginine biosynthesis; Alanine, aspartate and glutamate metabolism; Valine, leucine and isoleucine degradation
